Porphyrin metabolism - Symbiobacterium thermophilum
KEGG pathway sth00860
Organism: Symbiobacterium thermophilum (Prokaryotes > Bacteria > Clostridia > Symbiobacterium)
Projected from a reference pathway through KEGG orthologs, so not all of it need apply to this organism.
Class: Metabolism > Metabolism of cofactors and vitamins

Cobalamin biosynthesis, cobyrinate a,c-diamide => cobalamin (module M00122, partly present)
Step 1: Cob(II)yrinate a,c diamide => Adenosyl cobyrinate a,c diamide. 2 ATP + 2 Cob(II)yrinate a,c diamide + [Reduced NADPH---hemoprotein reductase] <=> 2 Triphosphate + 2 Adenosyl cobyrinate a,c diamide + [Oxidized NADPH---hemoprotein reductase] (R12184, EC 2.5.1.17). Catalysed by cob(I)alamin adenosyltransferase: STH612.
Step 2: Adenosyl cobyrinate a,c diamide => Adenosyl cobyrinate hexaamide. Adenosyl cobyrinate a,c diamide + 4 L-Glutamine + 4 ATP + 4 H2O <=> Adenosyl cobyrinate hexaamide + 4 L-Glutamate + 4 Orthophosphate + 4 ADP (R05225, EC 6.3.5.10). Catalysed by adenosylcobyric acid synthase: STH1932.
Step 3: Adenosyl cobyrinate hexaamide => Adenosyl cobinamide. ATP + Adenosyl cobyrinate hexaamide + (R)-1-Aminopropan-2-ol <=> ADP + Orthophosphate + Adenosyl cobinamide (R07302, EC 6.3.1.10). Catalysed by adenosylcobinamide-phosphate synthase: STH1927.
Step 4: Adenosyl cobinamide => Adenosyl cobinamide phosphate. Adenosyl cobinamide + ATP <=> Adenosyl cobinamide phosphate + ADP (R05221, EC 2.7.1.156). Catalysed by adenosylcobinamide kinase / adenosylcobinamide-phosphate guanylyltransferase: STH1928. Alternatively: Adenosyl cobinamide + GTP <=> Adenosyl cobinamide phosphate + GDP (R06558, EC 2.7.1.156). Catalysed by adenosylcobinamide kinase / adenosylcobinamide-phosphate guanylyltransferase: STH1928.
  Alternative to steps 3-4: Adenosyl cobyrinate hexaamide => Adenosyl cobinamide phosphate. Adenosyl cobyrinate hexaamide + D-1-Aminopropan-2-ol O-phosphate + ATP <=> Adenosyl cobinamide phosphate + ADP + Orthophosphate (R06529, EC 6.3.1.10). Catalysed by adenosylcobinamide-phosphate synthase: STH1927.
Step 5: Adenosyl cobinamide phosphate => Adenosine-GDP-cobinamide. Adenosyl cobinamide phosphate + GTP <=> Adenosine-GDP-cobinamide + Diphosphate (R05222, EC 2.7.7.62). Catalysed by adenosylcobinamide kinase / adenosylcobinamide-phosphate guanylyltransferase: STH1928.
Step 6: New starting compound: Dimethylbenzimidazole => N1-(5-Phospho-alpha-D-ribosyl)-5,6-dimethylbenzimidazole. Reaction R04148. No gene is listed for this step.
Step 7: N1-(5-Phospho-alpha-D-ribosyl)-5,6-dimethylbenzimidazole => alpha-Ribazole. N1-(5-Phospho-alpha-D-ribosyl)-5,6-dimethylbenzimidazole + H2O <=> alpha-Ribazole + Orthophosphate (R04594, EC 3.1.3.73). Catalysed by alpha-ribazole phosphatase: STH1924.
Step 8: Adenosine-GDP-cobinamide + alpha-Ribazole => Cobamide coenzyme. Cobamide coenzyme + GMP <=> Adenosine-GDP-cobinamide + alpha-Ribazole (R05223, EC 2.7.8.26). Catalysed by adenosylcobinamide-GDP ribazoletransferase: STH1926.

Further reactions
  L-Glutamate => L-Glutamyl-tRNA(Glu). tRNA(Glu) + L-Glutamate + ATP <=> L-Glutamyl-tRNA(Glu) + Diphosphate + AMP (R05578, EC 6.1.1.17). Catalysed by glutamyl-tRNA synthetase: gluS (STH2668).
  (S)-4-Amino-5-oxopentanoate => 5-Aminolevulinate. 5-Aminolevulinate <=> (S)-4-Amino-5-oxopentanoate (R02272, EC 5.4.3.8). Catalysed by glutamate-1-semialdehyde 2,1-aminomutase: STH2790.
  Protoporphyrin => Heme. Protoporphyrin + Fe2+ <=> Heme + 2 H+ (R00310, EC 4.98.1.1). Catalysed by protoporphyrin/coproporphyrin ferrochelatase: STH160.
  Coproporphyrin III => Fe-coproporphyrin III. Fe-coproporphyrin III + 2 H+ <=> Coproporphyrin III + Fe2+ (R11329, EC 4.99.1.9). Catalysed by protoporphyrin/coproporphyrin ferrochelatase: STH160.
  Fe-coproporphyrin III => Heme. Fe-coproporphyrin III + 2 S-Adenosyl-L-methionine <=> Heme + 2 CO2 + 2 5'-Deoxyadenosine + 2 L-Methionine (R12002, EC 1.3.98.6). Catalysed by AdoMet-dependent heme synthase: STH1619.
  Cob(I)yrinate a,c diamide => Adenosyl cobyrinate a,c diamide. Cob(I)yrinate a,c diamide + ATP <=> Adenosyl cobyrinate a,c diamide + Triphosphate (R05220, EC 2.5.1.17). Catalysed by cob(I)alamin adenosyltransferase: STH612.
  Protoporphyrin => Magnesium protoporphyrin. ATP + Protoporphyrin + Magnesium cation + H2O <=> ADP + Orthophosphate + Magnesium protoporphyrin + 2 H+ (R03877, EC 6.6.1.1). Catalysed by magnesium chelatase subunit I: STH2441.
  Heme => Heme O. Heme + H2O + trans,trans-Farnesyl diphosphate <=> Heme O + Diphosphate (R07411, EC 2.5.1.141). Catalysed by heme o synthase: STH2093.
  Heme O => Heme A. Heme O + H2O + 2 Acceptor <=> Heme A + 2 Reduced acceptor (R07412, EC 1.17.99.9). Catalysed by heme a synthase: STH2618.
  Cob(I)alamin => Cobamide coenzyme. ATP + Cob(I)alamin <=> Triphosphate + Cobamide coenzyme (R01492, EC 2.5.1.17). Catalysed by cob(I)alamin adenosyltransferase: STH612.
  L-Threonine O-3-phosphate => D-1-Aminopropan-2-ol O-phosphate. L-Threonine O-3-phosphate <=> D-1-Aminopropan-2-ol O-phosphate + CO2 (R06530, EC 4.1.1.81). Catalysed by threonine-phosphate decarboxylase: STH1925.
  Cobinamide => Adenosyl cobinamide. ATP + Cobinamide <=> Triphosphate + Adenosyl cobinamide (R07268, EC 2.5.1.17). Catalysed by cob(I)alamin adenosyltransferase: STH612.
